Organism: Manihot esculenta
Source: MapMan bin assignment (MapMan store resource 540)

TATA-box-binding protein (2):
- LOC110622906 (TATA-box-binding protein)
- LOC110619938 (TATA-box-binding protein 2)

Factor (2):
- LOC110605157 (transcription factor IIIA)
- LOC110609721 (transcription factor IIIA)

TFIIIb factor complex (3):
manes.04g074100, LOC110621036, LOC110626433

TFIIIc factor complex (5):
LOC110601152, LOC110626726, LOC110625450, LOC110624785, LOC110618133

TFIIIe factor complex (3):
LOC110630821, LOC110612941, LOC110613918

TFIIIf factor heterodimer (2):
LOC110619162 LOC110600558

Regulatory protein (1):
LOC110616686

Nascent chaperone (2):
LOC110612087, LOC110613937

MapMan bin: RNA biosynthesis > RNA polymerase III-dependent transcription
Identifier: 15.4
Parent bin: RNA biosynthesis
Child terms with annotated genes: RNA biosynthesis > RNA polymerase III-dependent transcription > TATA-box-binding protein (TBP) (2); RNA biosynthesis > RNA polymerase III-dependent transcription > transcription factor (TFIIIa) (2); RNA biosynthesis > RNA polymerase III-dependent transcription > TFIIIb transcription factor complex (3); RNA biosynthesis > RNA polymerase III-dependent transcription > TFIIIc transcription factor complex (5); RNA biosynthesis > RNA polymerase III-dependent transcription > TFIIIe transcription factor complex (3); RNA biosynthesis > RNA polymerase III-dependent transcription > TFIIIf transcription factor heterodimer (2); RNA biosynthesis > RNA polymerase III-dependent transcription > regulatory protein (MAF1) (1); RNA biosynthesis > RNA polymerase III-dependent transcription > nascent RNA chaperone (LA) (2)
